One subsystem of Gut microbiome atlas model msp_1482, a genome-scale metabolic model of unclassified Bacteroides (metagenomic species pangenome msp_1482): 13 reactions.
The model file names no subsystems; reactions are grouped by the subsystem or pathway that their identifiers have in BiGG, VMH, KEGG or MetaCyc, so a group may be only a fragment of its pathway.

1. L-Arogenate hydro-lyase (decarboxylating), EC 4.2.1.51, 4.2.1.91
   H+ + Pretyrosine → H2O + CO2 + L-Phenylalanine  (cytosol)

2. Phosphoenolpyruvate:D-erythrose-4-phosphate, EC 2.5.1.54, 4.1.2.15
   H2O + Phosphoenolpyruvate + D-Erythrose4-phosphate → Phosphate + H+ + DAHP  (cytosol)

3. 2-Dehydro-3-deoxy-D-arabino-heptonate 7-phosphate phosphate-lyase, EC 4.2.3.4, 4.6.1.3
   DAHP → Phosphate + H+ + 5-Dehydroquinate  (cytosol)

4. 3-Dehydroquinate hydro-lyase, EC 4.2.1.10
   5-Dehydroquinate → H2O + 3-Dehydroshikimate  (cytosol)

5. Shikimate:NADP+ 5-oxidoreductase, EC 1.1.1.25, 1.1.1.282
   NADP + Shikimate ⇌ NADPH + H+ + 3-Dehydroshikimate  (cytosol)

6. ATP:shikimate 3-phosphotransferase, EC 2.7.1.71
   ATP + Shikimate → ADP + 3-phosphoshikimate  (cytosol)

7. Phosphoenolpyruvate:3-phosphoshikimate, EC 2.5.1.19
   Phosphoenolpyruvate + 3-phosphoshikimate ⇌ Phosphate + H+ + 5-O--1-Carboxyvinyl-3-phosphoshikimate  (cytosol)

8. 5-O-(1-Carboxyvinyl)-3-phosphoshikimate phosphate-lyase, EC 4.2.3.5
   5-O--1-Carboxyvinyl-3-phosphoshikimate → Phosphate + H+ + Chorismate  (cytosol)

9. Chorismate pyruvate-lyase (amino-accepting), EC 4.1.3.27
   NH3 + Chorismate → H2O + Pyruvate + H+ + Anthranilate  (cytosol)

10. Chorismate pyruvate-lyase (amino-accepting), EC 4.1.3.27
   L-Glutamine + Chorismate → Pyruvate + L-Glutamate + H+ + Anthranilate  (cytosol)

11. Chorismate pyruvatemutase, EC 5.4.99.5
   Chorismate → Prephenate  (cytosol)

12. Prephenate hydro-lyase (decarboxylating), EC 4.2.1.51, 4.2.1.91
   H+ + Prephenate → H2O + CO2 + Phenylpyruvate  (cytosol)

13. Prephenate:NAD+ oxidoreductase(decarboxylating), EC 1.3.1.12, 1.3.1.43, 1.3.1.52
   NAD + Prephenate → NADH + CO2 + p-hydroxyphenylpyruvate  (cytosol)

Subsystem: Phenylalanine, tyrosine and tryptophan biosynthesis